Pathway: Aminobenzoate degradation - Vibrio lentus
KEGG pathway vle00627
Organism: Vibrio lentus (Prokaryotes > Bacteria > other Gammaproteobacteria > Vibrio)
Derived from the reference map by orthology, which does not show that the pathway is active here.
Class: Metabolism > Xenobiotics biodegradation and metabolism

Reactions
Benzoyl phosphate => Benzoate. Benzoyl phosphate + H2O <=> Benzoate + Orthophosphate (R01421, EC 3.6.1.7). Catalysed by acylphosphatase: yccX (ISX51_15725).
Phenol => 4-Hydroxybenzoate. 4-Hydroxybenzoate <=> Phenol + CO2 (R01238, EC 4.1.1.61). Catalysed by flavin prenyltransferase: ISX51_02115.
